Ascorbate and aldarate metabolism - Yersinia canariae
KEGG pathway yca00053
Organism: Yersinia canariae (Prokaryotes > Bacteria > Enterobacteria > Yersinia)
Genes are placed on KEGG's reference pathway by orthology. The organism may not use every step.
Only part of this genome's gene assignments is listed here.
Class: Metabolism > Carbohydrate metabolism

[Reactions]
* L-Xylulose 5-phosphate => L-Ribulose 5-phosphate. L-Ribulose 5-phosphate <=> L-Xylulose 5-phosphate (R03244, EC 5.1.3.22). Catalysed by L-ribulose-5-phosphate 3-epimerase: F0T03_04750.
* 5-Dehydro-4-deoxy-D-glucarate <=> 2-Hydroxy-3-oxopropanoate + Pyruvate. 5-Dehydro-4-deoxy-D-glucarate <=> Pyruvate + 2-Hydroxy-3-oxopropanoate (R02754, EC 4.1.2.20). Catalysed by 2-dehydro-3-deoxyglucarate aldolase: garL (F0T03_02255).
* 2-Hydroxy-3-oxopropanoate + Pyruvate <=> 2-Dehydro-3-deoxy-D-glucarate (R03277, EC 4.1.2.20). Catalysed by 2-dehydro-3-deoxyglucarate aldolase: garL.
* 3-Dehydro-L-gulonate => 3-Dehydro-L-gulonate 6-phosphate. 3-Dehydro-L-gulonate + ATP <=> 3-Dehydro-L-gulonate 6-phosphate + ADP (R07127, EC 2.7.1.53). Catalysed by L-xylulokinase: F0T03_04745.
